A KEGG organism pathway
Organism: Vibrio tapetis subsp. tapetis (Prokaryotes > Bacteria > other Gammaproteobacteria > Vibrio)
Genes are placed on KEGG's reference pathway by orthology. The organism may not use every step.

[Genes]
- rfe (A3016): UDP-GlcNAc:undecaprenylphosphate GlcNAc-1-phosphate transferase [K02851; EC 2.7.8.33, 2.7.8.35]
- rfe (A3017): UDP-GlcNAc:undecaprenylphosphate GlcNAc-1-phosphate transferase [K02851; EC 2.7.8.33, 2.7.8.35]

This pathway is O-Antigen repeat unit biosynthesis - Vibrio tapetis subsp. tapetis.
KEGG pathway vta00542
Class: Metabolism > Glycan biosynthesis and metabolism
